One subsystem of ecMitoYeast_batch (mitoYeast-GEM), a genome-scale metabolic model of Saccharomyces cerevisiae S288C: 731 reactions and 29 genes (part 2 of 7).

107. PC (1-16:0, 2-16:1) diacylglycerol (1-16:1, 2-16:1) acyltransferase, ER membrane (No1)
   diglyceride (1-16:1, 2-16:1) [endoplasmic reticulum membrane] + phosphatidylcholine (1-16:0, 2-16:1) [endoplasmic reticulum membrane] + 0.080221 holo_prot_P40345 [cytoplasm] → triglyceride (1-16:1, 2-16:1, 3-16:1) [endoplasmic reticulum membrane] + 1-acylglycerophosphocholine (16:0) [endoplasmic reticulum membrane]
   Genes: LRO1

108. PC (1-16:1, 2-16:1) diacylglycerol (1-16:1, 2-16:1) acyltransferase, ER membrane (reversible) (No1)
   triglyceride (1-16:1, 2-16:1, 3-16:1) [endoplasmic reticulum membrane] + 1-acylglycerophosphocholine (16:1) [endoplasmic reticulum membrane] + 0.080221 holo_prot_P40345 [cytoplasm] → diglyceride (1-16:1, 2-16:1) [endoplasmic reticulum membrane] + phosphatidylcholine (1-16:1, 2-16:1) [endoplasmic reticulum membrane]
   Genes: LRO1

109. PC (1-16:1, 2-16:1) diacylglycerol (1-16:1, 2-16:1) acyltransferase, ER membrane (No1)
   diglyceride (1-16:1, 2-16:1) [endoplasmic reticulum membrane] + phosphatidylcholine (1-16:1, 2-16:1) [endoplasmic reticulum membrane] + 0.080221 holo_prot_P40345 [cytoplasm] → triglyceride (1-16:1, 2-16:1, 3-16:1) [endoplasmic reticulum membrane] + 1-acylglycerophosphocholine (16:1) [endoplasmic reticulum membrane]
   Genes: LRO1

110. PC (1-18:1, 2-16:1) diacylglycerol (1-16:1, 2-16:1) acyltransferase, ER membrane (reversible) (No1)
   triglyceride (1-16:1, 2-16:1, 3-16:1) [endoplasmic reticulum membrane] + 1-acylglycerophosphocholine (18:1) [endoplasmic reticulum membrane] + 0.080221 holo_prot_P40345 [cytoplasm] → diglyceride (1-16:1, 2-16:1) [endoplasmic reticulum membrane] + phosphatidylcholine (1-18:1, 2-16:1) [endoplasmic reticulum membrane]
   Genes: LRO1

111. PC (1-18:0, 2-16:1) diacylglycerol (1-16:1, 2-16:1) acyltransferase, ER membrane (No1)
   diglyceride (1-16:1, 2-16:1) [endoplasmic reticulum membrane] + phosphatidylcholine (1-18:0, 2-16:1) [endoplasmic reticulum membrane] + 0.080221 holo_prot_P40345 [cytoplasm] → triglyceride (1-16:1, 2-16:1, 3-16:1) [endoplasmic reticulum membrane] + 1-acylglycerophosphocholine (18:0) [endoplasmic reticulum membrane]
   Genes: LRO1

112. PC (1-18:0, 2-18:1) diacylglycerol (1-16:1, 2-16:1) acyltransferase, ER membrane (reversible) (No1)
   triglyceride (1-16:1, 2-16:1, 3-18:1) [endoplasmic reticulum membrane] + 1-acylglycerophosphocholine (18:0) [endoplasmic reticulum membrane] + 0.080221 holo_prot_P40345 [cytoplasm] → diglyceride (1-16:1, 2-16:1) [endoplasmic reticulum membrane] + phosphatidylcholine (1-18:0, 2-18:1) [endoplasmic reticulum membrane]
   Genes: LRO1

113. PC (1-18:1, 2-16:1) diacylglycerol (1-16:1, 2-16:1) acyltransferase, ER membrane (No1)
   diglyceride (1-16:1, 2-16:1) [endoplasmic reticulum membrane] + phosphatidylcholine (1-18:1, 2-16:1) [endoplasmic reticulum membrane] + 0.080221 holo_prot_P40345 [cytoplasm] → triglyceride (1-16:1, 2-16:1, 3-16:1) [endoplasmic reticulum membrane] + 1-acylglycerophosphocholine (18:1) [endoplasmic reticulum membrane]
   Genes: LRO1

114. PC (1-18:1, 2-18:1) diacylglycerol (1-16:1, 2-16:1) acyltransferase, ER membrane (reversible) (No1)
   triglyceride (1-16:1, 2-16:1, 3-18:1) [endoplasmic reticulum membrane] + 1-acylglycerophosphocholine (18:1) [endoplasmic reticulum membrane] + 0.080221 holo_prot_P40345 [cytoplasm] → diglyceride (1-16:1, 2-16:1) [endoplasmic reticulum membrane] + phosphatidylcholine (1-18:1, 2-18:1) [endoplasmic reticulum membrane]
   Genes: LRO1

115. PC (1-16:0, 2-18:1) diacylglycerol (1-16:1, 2-16:1) acyltransferase, ER membrane (No1)
   diglyceride (1-16:1, 2-16:1) [endoplasmic reticulum membrane] + phosphatidylcholine (1-16:0, 2-18:1) [endoplasmic reticulum membrane] + 0.080221 holo_prot_P40345 [cytoplasm] → triglyceride (1-16:1, 2-16:1, 3-18:1) [endoplasmic reticulum membrane] + 1-acylglycerophosphocholine (16:0) [endoplasmic reticulum membrane]
   Genes: LRO1

116. PC (1-16:1, 2-18:1) diacylglycerol (1-16:1, 2-16:1) acyltransferase, ER membrane (reversible) (No1)
   triglyceride (1-16:1, 2-16:1, 3-18:1) [endoplasmic reticulum membrane] + 1-acylglycerophosphocholine (16:1) [endoplasmic reticulum membrane] + 0.080221 holo_prot_P40345 [cytoplasm] → diglyceride (1-16:1, 2-16:1) [endoplasmic reticulum membrane] + phosphatidylcholine (1-16:1, 2-18:1) [endoplasmic reticulum membrane]
   Genes: LRO1

117. PC (1-16:1, 2-18:1) diacylglycerol (1-16:1, 2-16:1) acyltransferase, ER membrane (No1)
   diglyceride (1-16:1, 2-16:1) [endoplasmic reticulum membrane] + phosphatidylcholine (1-16:1, 2-18:1) [endoplasmic reticulum membrane] + 0.080221 holo_prot_P40345 [cytoplasm] → triglyceride (1-16:1, 2-16:1, 3-18:1) [endoplasmic reticulum membrane] + 1-acylglycerophosphocholine (16:1) [endoplasmic reticulum membrane]
   Genes: LRO1

118. PC (1-16:1, 2-16:1) diacylglycerol (1-18:0, 2-16:1) acyltransferase, ER membrane (reversible) (No1)
   triglyceride (1-18:0, 2-16:1, 3-16:1) [endoplasmic reticulum membrane] + 1-acylglycerophosphocholine (16:1) [endoplasmic reticulum membrane] + 0.080221 holo_prot_P40345 [cytoplasm] → diglyceride (1-18:0, 2-16:1) [endoplasmic reticulum membrane] + phosphatidylcholine (1-16:1, 2-16:1) [endoplasmic reticulum membrane]
   Genes: LRO1

119. diacylglycerol acyltransferase (1-18:0, 2-16:1, 3-16:0), ER membrane (arm)
   palmitoyl-CoA + diglyceride (1-18:0, 2-16:1) → pmet_r_2372  (endoplasmic reticulum membrane)
   Genes: ARE1 or ARE2 or DGA1

120. diacylglycerol acyltransferase (1-18:0, 2-16:1, 3-16:0), ER membrane (No1)
   2.69e-08 holo_prot_P25628 [cytoplasm] + pmet_r_2372 [endoplasmic reticulum membrane] → coenzyme A [endoplasmic reticulum membrane] + triglyceride (1-18:0, 2-16:1, 3-16:0) [endoplasmic reticulum membrane]
   Genes: ARE1

121. diacylglycerol acyltransferase (1-18:0, 2-16:1, 3-16:0), ER membrane (No2)
   2.69e-08 holo_prot_P53629 [cytoplasm] + pmet_r_2372 [endoplasmic reticulum membrane] → coenzyme A [endoplasmic reticulum membrane] + triglyceride (1-18:0, 2-16:1, 3-16:0) [endoplasmic reticulum membrane]
   Genes: ARE2

122. diacylglycerol acyltransferase (1-18:0, 2-16:1, 3-16:0), ER membrane (No3)
   0.00030193 holo_prot_Q08650 [cytoplasm] + pmet_r_2372 [endoplasmic reticulum membrane] → coenzyme A [endoplasmic reticulum membrane] + triglyceride (1-18:0, 2-16:1, 3-16:0) [endoplasmic reticulum membrane]
   Genes: DGA1

123. diacylglycerol acyltransferase (1-18:0, 2-16:1, 3-16:1), ER membrane (arm)
   palmitoleoyl-CoA(4-) + diglyceride (1-18:0, 2-16:1) → pmet_r_2380  (endoplasmic reticulum membrane)
   Genes: ARE1 or ARE2 or DGA1

124. diacylglycerol acyltransferase (1-18:0, 2-16:1, 3-16:1), ER membrane (No1)
   2.69e-08 holo_prot_P25628 [cytoplasm] + pmet_r_2380 [endoplasmic reticulum membrane] → coenzyme A [endoplasmic reticulum membrane] + triglyceride (1-18:0, 2-16:1, 3-16:1) [endoplasmic reticulum membrane]
   Genes: ARE1

125. PE (1-16:0, 2-16:1) diacylglycerol (1-18:0, 2-16:1) acyltransferase, ER membrane (reversible) (No1)
   triglyceride (1-18:0, 2-16:1, 3-16:1) [endoplasmic reticulum membrane] + 1-acylglycerophosphoethanolamine (16:0) [endoplasmic reticulum membrane] + 0.080221 holo_prot_P40345 [cytoplasm] → diglyceride (1-18:0, 2-16:1) [endoplasmic reticulum membrane] + phosphatidylethanolamine (1-16:0, 2-16:1) [endoplasmic reticulum membrane]
   Genes: LRO1

126. diacylglycerol acyltransferase (1-18:0, 2-16:1, 3-18:0), ER membrane (arm)
   stearoyl-CoA + diglyceride (1-18:0, 2-16:1) → pmet_r_2388  (endoplasmic reticulum membrane)
   Genes: ARE1 or ARE2 or DGA1

127. diacylglycerol acyltransferase (1-18:0, 2-16:1, 3-18:0), ER membrane (No1)
   2.69e-08 holo_prot_P25628 [cytoplasm] + pmet_r_2388 [endoplasmic reticulum membrane] → coenzyme A [endoplasmic reticulum membrane] + triglyceride (1-18:0, 2-16:1, 3-18:0) [endoplasmic reticulum membrane]
   Genes: ARE1

128. diacylglycerol acyltransferase (1-18:0, 2-16:1, 3-18:0), ER membrane (No2)
   2.69e-08 holo_prot_P53629 [cytoplasm] + pmet_r_2388 [endoplasmic reticulum membrane] → coenzyme A [endoplasmic reticulum membrane] + triglyceride (1-18:0, 2-16:1, 3-18:0) [endoplasmic reticulum membrane]
   Genes: ARE2

129. diacylglycerol acyltransferase (1-18:0, 2-16:1, 3-18:0), ER membrane (No3)
   0.00030193 holo_prot_Q08650 [cytoplasm] + pmet_r_2388 [endoplasmic reticulum membrane] → coenzyme A [endoplasmic reticulum membrane] + triglyceride (1-18:0, 2-16:1, 3-18:0) [endoplasmic reticulum membrane]
   Genes: DGA1

130. diacylglycerol acyltransferase (1-18:0, 2-16:1, 3-18:1), ER membrane (arm)
   oleoyl-CoA + diglyceride (1-18:0, 2-16:1) → pmet_r_2396  (endoplasmic reticulum membrane)
   Genes: ARE1 or ARE2 or DGA1

131. diacylglycerol acyltransferase (1-18:0, 2-16:1, 3-18:1), ER membrane (No1)
   2.69e-08 holo_prot_P25628 [cytoplasm] + pmet_r_2396 [endoplasmic reticulum membrane] → coenzyme A [endoplasmic reticulum membrane] + triglyceride (1-18:0, 2-16:1, 3-18:1) [endoplasmic reticulum membrane]
   Genes: ARE1

132. PE (1-16:0, 2-18:1) diacylglycerol (1-18:0, 2-16:1) acyltransferase, ER membrane (reversible) (No1)
   triglyceride (1-18:0, 2-16:1, 3-18:1) [endoplasmic reticulum membrane] + 1-acylglycerophosphoethanolamine (16:0) [endoplasmic reticulum membrane] + 0.080221 holo_prot_P40345 [cytoplasm] → diglyceride (1-18:0, 2-16:1) [endoplasmic reticulum membrane] + phosphatidylethanolamine (1-16:0, 2-18:1) [endoplasmic reticulum membrane]
   Genes: LRO1

133. PE (1-16:0, 2-16:1) diacylglycerol (1-18:0, 2-16:1) acyltransferase, ER membrane (No1)
   diglyceride (1-18:0, 2-16:1) [endoplasmic reticulum membrane] + phosphatidylethanolamine (1-16:0, 2-16:1) [endoplasmic reticulum membrane] + 0.080221 holo_prot_P40345 [cytoplasm] → triglyceride (1-18:0, 2-16:1, 3-16:1) [endoplasmic reticulum membrane] + 1-acylglycerophosphoethanolamine (16:0) [endoplasmic reticulum membrane]
   Genes: LRO1

134. PE (1-16:1, 2-16:1) diacylglycerol (1-18:0, 2-16:1) acyltransferase, ER membrane (reversible) (No1)
   triglyceride (1-18:0, 2-16:1, 3-16:1) [endoplasmic reticulum membrane] + 1-acylglycerophosphoethanolamine (16:1) [endoplasmic reticulum membrane] + 0.080221 holo_prot_P40345 [cytoplasm] → diglyceride (1-18:0, 2-16:1) [endoplasmic reticulum membrane] + phosphatidylethanolamine (1-16:1, 2-16:1) [endoplasmic reticulum membrane]
   Genes: LRO1

135. PE (1-16:1, 2-16:1) diacylglycerol (1-18:0, 2-16:1) acyltransferase, ER membrane (No1)
   diglyceride (1-18:0, 2-16:1) [endoplasmic reticulum membrane] + phosphatidylethanolamine (1-16:1, 2-16:1) [endoplasmic reticulum membrane] + 0.080221 holo_prot_P40345 [cytoplasm] → triglyceride (1-18:0, 2-16:1, 3-16:1) [endoplasmic reticulum membrane] + 1-acylglycerophosphoethanolamine (16:1) [endoplasmic reticulum membrane]
   Genes: LRO1

136. PE (1-18:0, 2-16:1) diacylglycerol (1-18:0, 2-16:1) acyltransferase, ER membrane (reversible) (No1)
   triglyceride (1-18:0, 2-16:1, 3-16:1) [endoplasmic reticulum membrane] + 1-acylglycerophosphoethanolamine (18:0) [endoplasmic reticulum membrane] + 0.080221 holo_prot_P40345 [cytoplasm] → diglyceride (1-18:0, 2-16:1) [endoplasmic reticulum membrane] + phosphatidylethanolamine (1-18:0, 2-16:1) [endoplasmic reticulum membrane]
   Genes: LRO1

137. PE (1-18:0, 2-16:1) diacylglycerol (1-18:0, 2-16:1) acyltransferase, ER membrane (No1)
   diglyceride (1-18:0, 2-16:1) [endoplasmic reticulum membrane] + phosphatidylethanolamine (1-18:0, 2-16:1) [endoplasmic reticulum membrane] + 0.080221 holo_prot_P40345 [cytoplasm] → triglyceride (1-18:0, 2-16:1, 3-16:1) [endoplasmic reticulum membrane] + 1-acylglycerophosphoethanolamine (18:0) [endoplasmic reticulum membrane]
   Genes: LRO1

138. PE (1-18:1, 2-16:1) diacylglycerol (1-18:0, 2-16:1) acyltransferase, ER membrane (reversible) (No1)
   triglyceride (1-18:0, 2-16:1, 3-16:1) [endoplasmic reticulum membrane] + 1-acylglycerophosphoethanolamine (18:1) [endoplasmic reticulum membrane] + 0.080221 holo_prot_P40345 [cytoplasm] → diglyceride (1-18:0, 2-16:1) [endoplasmic reticulum membrane] + phosphatidylethanolamine (1-18:1, 2-16:1) [endoplasmic reticulum membrane]
   Genes: LRO1

139. PE (1-18:1, 2-16:1) diacylglycerol (1-18:0, 2-16:1) acyltransferase, ER membrane (No1)
   diglyceride (1-18:0, 2-16:1) [endoplasmic reticulum membrane] + phosphatidylethanolamine (1-18:1, 2-16:1) [endoplasmic reticulum membrane] + 0.080221 holo_prot_P40345 [cytoplasm] → triglyceride (1-18:0, 2-16:1, 3-16:1) [endoplasmic reticulum membrane] + 1-acylglycerophosphoethanolamine (18:1) [endoplasmic reticulum membrane]
   Genes: LRO1

140. PC (1-16:0, 2-16:1) diacylglycerol (1-18:0, 2-16:1) acyltransferase, ER membrane (reversible) (No1)
   triglyceride (1-18:0, 2-16:1, 3-16:1) [endoplasmic reticulum membrane] + 1-acylglycerophosphocholine (16:0) [endoplasmic reticulum membrane] + 0.080221 holo_prot_P40345 [cytoplasm] → diglyceride (1-18:0, 2-16:1) [endoplasmic reticulum membrane] + phosphatidylcholine (1-16:0, 2-16:1) [endoplasmic reticulum membrane]
   Genes: LRO1

141. PE (1-16:0, 2-18:1) diacylglycerol (1-18:0, 2-16:1) acyltransferase, ER membrane (No1)
   diglyceride (1-18:0, 2-16:1) [endoplasmic reticulum membrane] + phosphatidylethanolamine (1-16:0, 2-18:1) [endoplasmic reticulum membrane] + 0.080221 holo_prot_P40345 [cytoplasm] → triglyceride (1-18:0, 2-16:1, 3-18:1) [endoplasmic reticulum membrane] + 1-acylglycerophosphoethanolamine (16:0) [endoplasmic reticulum membrane]
   Genes: LRO1

142. PE (1-16:1, 2-18:1) diacylglycerol (1-18:0, 2-16:1) acyltransferase, ER membrane (reversible) (No1)
   triglyceride (1-18:0, 2-16:1, 3-18:1) [endoplasmic reticulum membrane] + 1-acylglycerophosphoethanolamine (16:1) [endoplasmic reticulum membrane] + 0.080221 holo_prot_P40345 [cytoplasm] → diglyceride (1-18:0, 2-16:1) [endoplasmic reticulum membrane] + phosphatidylethanolamine (1-16:1, 2-18:1) [endoplasmic reticulum membrane]
   Genes: LRO1

143. PE (1-16:1, 2-18:1) diacylglycerol (1-18:0, 2-16:1) acyltransferase, ER membrane (No1)
   diglyceride (1-18:0, 2-16:1) [endoplasmic reticulum membrane] + phosphatidylethanolamine (1-16:1, 2-18:1) [endoplasmic reticulum membrane] + 0.080221 holo_prot_P40345 [cytoplasm] → triglyceride (1-18:0, 2-16:1, 3-18:1) [endoplasmic reticulum membrane] + 1-acylglycerophosphoethanolamine (16:1) [endoplasmic reticulum membrane]
   Genes: LRO1

144. PE (1-18:0, 2-18:1) diacylglycerol (1-18:0, 2-16:1) acyltransferase, ER membrane (reversible) (No1)
   triglyceride (1-18:0, 2-16:1, 3-18:1) [endoplasmic reticulum membrane] + 1-acylglycerophosphoethanolamine (18:0) [endoplasmic reticulum membrane] + 0.080221 holo_prot_P40345 [cytoplasm] → diglyceride (1-18:0, 2-16:1) [endoplasmic reticulum membrane] + phosphatidylethanolamine (1-18:0, 2-18:1) [endoplasmic reticulum membrane]
   Genes: LRO1

145. PE (1-18:0, 2-18:1) diacylglycerol (1-18:0, 2-16:1) acyltransferase, ER membrane (No1)
   diglyceride (1-18:0, 2-16:1) [endoplasmic reticulum membrane] + phosphatidylethanolamine (1-18:0, 2-18:1) [endoplasmic reticulum membrane] + 0.080221 holo_prot_P40345 [cytoplasm] → triglyceride (1-18:0, 2-16:1, 3-18:1) [endoplasmic reticulum membrane] + 1-acylglycerophosphoethanolamine (18:0) [endoplasmic reticulum membrane]
   Genes: LRO1

146. PE (1-18:1, 2-18:1) diacylglycerol (1-18:0, 2-16:1) acyltransferase, ER membrane (reversible) (No1)
   triglyceride (1-18:0, 2-16:1, 3-18:1) [endoplasmic reticulum membrane] + 1-acylglycerophosphoethanolamine (18:1) [endoplasmic reticulum membrane] + 0.080221 holo_prot_P40345 [cytoplasm] → diglyceride (1-18:0, 2-16:1) [endoplasmic reticulum membrane] + phosphatidylethanolamine (1-18:1, 2-18:1) [endoplasmic reticulum membrane]
   Genes: LRO1

147. PE (1-18:1, 2-18:1) diacylglycerol (1-18:0, 2-16:1) acyltransferase, ER membrane (No1)
   diglyceride (1-18:0, 2-16:1) [endoplasmic reticulum membrane] + phosphatidylethanolamine (1-18:1, 2-18:1) [endoplasmic reticulum membrane] + 0.080221 holo_prot_P40345 [cytoplasm] → triglyceride (1-18:0, 2-16:1, 3-18:1) [endoplasmic reticulum membrane] + 1-acylglycerophosphoethanolamine (18:1) [endoplasmic reticulum membrane]
   Genes: LRO1

148. PC (1-16:0, 2-18:1) diacylglycerol (1-18:0, 2-16:1) acyltransferase, ER membrane (reversible) (No1)
   triglyceride (1-18:0, 2-16:1, 3-18:1) [endoplasmic reticulum membrane] + 1-acylglycerophosphocholine (16:0) [endoplasmic reticulum membrane] + 0.080221 holo_prot_P40345 [cytoplasm] → diglyceride (1-18:0, 2-16:1) [endoplasmic reticulum membrane] + phosphatidylcholine (1-16:0, 2-18:1) [endoplasmic reticulum membrane]
   Genes: LRO1

149. PC (1-16:0, 2-16:1) diacylglycerol (1-18:0, 2-16:1) acyltransferase, ER membrane (No1)
   diglyceride (1-18:0, 2-16:1) [endoplasmic reticulum membrane] + phosphatidylcholine (1-16:0, 2-16:1) [endoplasmic reticulum membrane] + 0.080221 holo_prot_P40345 [cytoplasm] → triglyceride (1-18:0, 2-16:1, 3-16:1) [endoplasmic reticulum membrane] + 1-acylglycerophosphocholine (16:0) [endoplasmic reticulum membrane]
   Genes: LRO1

150. PC (1-18:0, 2-16:1) diacylglycerol (1-18:0, 2-16:1) acyltransferase, ER membrane (reversible) (No1)
   triglyceride (1-18:0, 2-16:1, 3-16:1) [endoplasmic reticulum membrane] + 1-acylglycerophosphocholine (18:0) [endoplasmic reticulum membrane] + 0.080221 holo_prot_P40345 [cytoplasm] → diglyceride (1-18:0, 2-16:1) [endoplasmic reticulum membrane] + phosphatidylcholine (1-18:0, 2-16:1) [endoplasmic reticulum membrane]
   Genes: LRO1

151. PC (1-16:1, 2-16:1) diacylglycerol (1-18:0, 2-16:1) acyltransferase, ER membrane (No1)
   diglyceride (1-18:0, 2-16:1) [endoplasmic reticulum membrane] + phosphatidylcholine (1-16:1, 2-16:1) [endoplasmic reticulum membrane] + 0.080221 holo_prot_P40345 [cytoplasm] → triglyceride (1-18:0, 2-16:1, 3-16:1) [endoplasmic reticulum membrane] + 1-acylglycerophosphocholine (16:1) [endoplasmic reticulum membrane]
   Genes: LRO1

152. PC (1-18:1, 2-16:1) diacylglycerol (1-18:0, 2-16:1) acyltransferase, ER membrane (reversible) (No1)
   triglyceride (1-18:0, 2-16:1, 3-16:1) [endoplasmic reticulum membrane] + 1-acylglycerophosphocholine (18:1) [endoplasmic reticulum membrane] + 0.080221 holo_prot_P40345 [cytoplasm] → diglyceride (1-18:0, 2-16:1) [endoplasmic reticulum membrane] + phosphatidylcholine (1-18:1, 2-16:1) [endoplasmic reticulum membrane]
   Genes: LRO1

153. PC (1-18:0, 2-16:1) diacylglycerol (1-18:0, 2-16:1) acyltransferase, ER membrane (No1)
   diglyceride (1-18:0, 2-16:1) [endoplasmic reticulum membrane] + phosphatidylcholine (1-18:0, 2-16:1) [endoplasmic reticulum membrane] + 0.080221 holo_prot_P40345 [cytoplasm] → triglyceride (1-18:0, 2-16:1, 3-16:1) [endoplasmic reticulum membrane] + 1-acylglycerophosphocholine (18:0) [endoplasmic reticulum membrane]
   Genes: LRO1

154. PC (1-18:0, 2-18:1) diacylglycerol (1-18:0, 2-16:1) acyltransferase, ER membrane (reversible) (No1)
   triglyceride (1-18:0, 2-16:1, 3-18:1) [endoplasmic reticulum membrane] + 1-acylglycerophosphocholine (18:0) [endoplasmic reticulum membrane] + 0.080221 holo_prot_P40345 [cytoplasm] → diglyceride (1-18:0, 2-16:1) [endoplasmic reticulum membrane] + phosphatidylcholine (1-18:0, 2-18:1) [endoplasmic reticulum membrane]
   Genes: LRO1

155. PC (1-18:1, 2-16:1) diacylglycerol (1-18:0, 2-16:1) acyltransferase, ER membrane (No1)
   diglyceride (1-18:0, 2-16:1) [endoplasmic reticulum membrane] + phosphatidylcholine (1-18:1, 2-16:1) [endoplasmic reticulum membrane] + 0.080221 holo_prot_P40345 [cytoplasm] → triglyceride (1-18:0, 2-16:1, 3-16:1) [endoplasmic reticulum membrane] + 1-acylglycerophosphocholine (18:1) [endoplasmic reticulum membrane]
   Genes: LRO1

156. PC (1-18:1, 2-18:1) diacylglycerol (1-18:0, 2-16:1) acyltransferase, ER membrane (reversible) (No1)
   triglyceride (1-18:0, 2-16:1, 3-18:1) [endoplasmic reticulum membrane] + 1-acylglycerophosphocholine (18:1) [endoplasmic reticulum membrane] + 0.080221 holo_prot_P40345 [cytoplasm] → diglyceride (1-18:0, 2-16:1) [endoplasmic reticulum membrane] + phosphatidylcholine (1-18:1, 2-18:1) [endoplasmic reticulum membrane]
   Genes: LRO1

157. PC (1-16:0, 2-18:1) diacylglycerol (1-18:0, 2-16:1) acyltransferase, ER membrane (No1)
   diglyceride (1-18:0, 2-16:1) [endoplasmic reticulum membrane] + phosphatidylcholine (1-16:0, 2-18:1) [endoplasmic reticulum membrane] + 0.080221 holo_prot_P40345 [cytoplasm] → triglyceride (1-18:0, 2-16:1, 3-18:1) [endoplasmic reticulum membrane] + 1-acylglycerophosphocholine (16:0) [endoplasmic reticulum membrane]
   Genes: LRO1

158. PC (1-16:1, 2-18:1) diacylglycerol (1-18:0, 2-16:1) acyltransferase, ER membrane (reversible) (No1)
   triglyceride (1-18:0, 2-16:1, 3-18:1) [endoplasmic reticulum membrane] + 1-acylglycerophosphocholine (16:1) [endoplasmic reticulum membrane] + 0.080221 holo_prot_P40345 [cytoplasm] → diglyceride (1-18:0, 2-16:1) [endoplasmic reticulum membrane] + phosphatidylcholine (1-16:1, 2-18:1) [endoplasmic reticulum membrane]
   Genes: LRO1

159. PC (1-16:1, 2-18:1) diacylglycerol (1-18:0, 2-16:1) acyltransferase, ER membrane (No1)
   diglyceride (1-18:0, 2-16:1) [endoplasmic reticulum membrane] + phosphatidylcholine (1-16:1, 2-18:1) [endoplasmic reticulum membrane] + 0.080221 holo_prot_P40345 [cytoplasm] → triglyceride (1-18:0, 2-16:1, 3-18:1) [endoplasmic reticulum membrane] + 1-acylglycerophosphocholine (16:1) [endoplasmic reticulum membrane]
   Genes: LRO1

160. PC (1-16:1, 2-16:1) diacylglycerol (1-18:1, 2-16:1) acyltransferase, ER membrane (reversible) (No1)
   triglyceride (1-18:1, 2-16:1, 3-16:1) [endoplasmic reticulum membrane] + 1-acylglycerophosphocholine (16:1) [endoplasmic reticulum membrane] + 0.080221 holo_prot_P40345 [cytoplasm] → diglyceride (1-18:1, 2-16:1) [endoplasmic reticulum membrane] + phosphatidylcholine (1-16:1, 2-16:1) [endoplasmic reticulum membrane]
   Genes: LRO1

161. diacylglycerol acyltransferase (1-18:1, 2-16:1, 3-16:0), ER membrane (arm)
   palmitoyl-CoA + diglyceride (1-18:1, 2-16:1) → pmet_r_2374  (endoplasmic reticulum membrane)
   Genes: ARE1 or ARE2 or DGA1

162. diacylglycerol acyltransferase (1-18:1, 2-16:1, 3-16:0), ER membrane (No1)
   2.69e-08 holo_prot_P25628 [cytoplasm] + pmet_r_2374 [endoplasmic reticulum membrane] → coenzyme A [endoplasmic reticulum membrane] + triglyceride (1-18:1, 2-16:1, 3-16:0) [endoplasmic reticulum membrane]
   Genes: ARE1

163. diacylglycerol acyltransferase (1-18:1, 2-16:1, 3-16:0), ER membrane (No2)
   2.69e-08 holo_prot_P53629 [cytoplasm] + pmet_r_2374 [endoplasmic reticulum membrane] → coenzyme A [endoplasmic reticulum membrane] + triglyceride (1-18:1, 2-16:1, 3-16:0) [endoplasmic reticulum membrane]
   Genes: ARE2

164. diacylglycerol acyltransferase (1-18:1, 2-16:1, 3-16:0), ER membrane (No3)
   0.00030193 holo_prot_Q08650 [cytoplasm] + pmet_r_2374 [endoplasmic reticulum membrane] → coenzyme A [endoplasmic reticulum membrane] + triglyceride (1-18:1, 2-16:1, 3-16:0) [endoplasmic reticulum membrane]
   Genes: DGA1

165. diacylglycerol acyltransferase (1-18:1, 2-16:1, 3-16:1), ER membrane (arm)
   palmitoleoyl-CoA(4-) + diglyceride (1-18:1, 2-16:1) → pmet_r_2382  (endoplasmic reticulum membrane)
   Genes: ARE1 or ARE2 or DGA1

166. diacylglycerol acyltransferase (1-18:1, 2-16:1, 3-16:1), ER membrane (No1)
   2.69e-08 holo_prot_P25628 [cytoplasm] + pmet_r_2382 [endoplasmic reticulum membrane] → coenzyme A [endoplasmic reticulum membrane] + triglyceride (1-18:1, 2-16:1, 3-16:1) [endoplasmic reticulum membrane]
   Genes: ARE1

167. PE (1-16:0, 2-16:1) diacylglycerol (1-18:1, 2-16:1) acyltransferase, ER membrane (reversible) (No1)
   triglyceride (1-18:1, 2-16:1, 3-16:1) [endoplasmic reticulum membrane] + 1-acylglycerophosphoethanolamine (16:0) [endoplasmic reticulum membrane] + 0.080221 holo_prot_P40345 [cytoplasm] → diglyceride (1-18:1, 2-16:1) [endoplasmic reticulum membrane] + phosphatidylethanolamine (1-16:0, 2-16:1) [endoplasmic reticulum membrane]
   Genes: LRO1

168. diacylglycerol acyltransferase (1-18:1, 2-16:1, 3-18:0), ER membrane (arm)
   stearoyl-CoA + diglyceride (1-18:1, 2-16:1) → pmet_r_2390  (endoplasmic reticulum membrane)
   Genes: ARE1 or ARE2 or DGA1

169. diacylglycerol acyltransferase (1-18:1, 2-16:1, 3-18:0), ER membrane (No1)
   2.69e-08 holo_prot_P25628 [cytoplasm] + pmet_r_2390 [endoplasmic reticulum membrane] → coenzyme A [endoplasmic reticulum membrane] + triglyceride (1-18:1, 2-16:1, 3-18:0) [endoplasmic reticulum membrane]
   Genes: ARE1

170. diacylglycerol acyltransferase (1-18:1, 2-16:1, 3-18:0), ER membrane (No2)
   2.69e-08 holo_prot_P53629 [cytoplasm] + pmet_r_2390 [endoplasmic reticulum membrane] → coenzyme A [endoplasmic reticulum membrane] + triglyceride (1-18:1, 2-16:1, 3-18:0) [endoplasmic reticulum membrane]
   Genes: ARE2

171. diacylglycerol acyltransferase (1-18:1, 2-16:1, 3-18:0), ER membrane (No3)
   0.00030193 holo_prot_Q08650 [cytoplasm] + pmet_r_2390 [endoplasmic reticulum membrane] → coenzyme A [endoplasmic reticulum membrane] + triglyceride (1-18:1, 2-16:1, 3-18:0) [endoplasmic reticulum membrane]
   Genes: DGA1

172. diacylglycerol acyltransferase (1-18:1, 2-16:1, 3-18:1), ER membrane (arm)
   oleoyl-CoA + diglyceride (1-18:1, 2-16:1) → pmet_r_2398  (endoplasmic reticulum membrane)
   Genes: ARE1 or ARE2 or DGA1

173. diacylglycerol acyltransferase (1-18:1, 2-16:1, 3-18:1), ER membrane (No1)
   2.69e-08 holo_prot_P25628 [cytoplasm] + pmet_r_2398 [endoplasmic reticulum membrane] → coenzyme A [endoplasmic reticulum membrane] + triglyceride (1-18:1, 2-16:1, 3-18:1) [endoplasmic reticulum membrane]
   Genes: ARE1

174. PE (1-16:0, 2-18:1) diacylglycerol (1-18:1, 2-16:1) acyltransferase, ER membrane (reversible) (No1)
   triglyceride (1-18:1, 2-16:1, 3-18:1) [endoplasmic reticulum membrane] + 1-acylglycerophosphoethanolamine (16:0) [endoplasmic reticulum membrane] + 0.080221 holo_prot_P40345 [cytoplasm] → diglyceride (1-18:1, 2-16:1) [endoplasmic reticulum membrane] + phosphatidylethanolamine (1-16:0, 2-18:1) [endoplasmic reticulum membrane]
   Genes: LRO1

175. PE (1-16:0, 2-16:1) diacylglycerol (1-18:1, 2-16:1) acyltransferase, ER membrane (No1)
   diglyceride (1-18:1, 2-16:1) [endoplasmic reticulum membrane] + phosphatidylethanolamine (1-16:0, 2-16:1) [endoplasmic reticulum membrane] + 0.080221 holo_prot_P40345 [cytoplasm] → triglyceride (1-18:1, 2-16:1, 3-16:1) [endoplasmic reticulum membrane] + 1-acylglycerophosphoethanolamine (16:0) [endoplasmic reticulum membrane]
   Genes: LRO1

176. PE (1-16:1, 2-16:1) diacylglycerol (1-18:1, 2-16:1) acyltransferase, ER membrane (reversible) (No1)
   triglyceride (1-18:1, 2-16:1, 3-16:1) [endoplasmic reticulum membrane] + 1-acylglycerophosphoethanolamine (16:1) [endoplasmic reticulum membrane] + 0.080221 holo_prot_P40345 [cytoplasm] → diglyceride (1-18:1, 2-16:1) [endoplasmic reticulum membrane] + phosphatidylethanolamine (1-16:1, 2-16:1) [endoplasmic reticulum membrane]
   Genes: LRO1

177. PE (1-16:1, 2-16:1) diacylglycerol (1-18:1, 2-16:1) acyltransferase, ER membrane (No1)
   diglyceride (1-18:1, 2-16:1) [endoplasmic reticulum membrane] + phosphatidylethanolamine (1-16:1, 2-16:1) [endoplasmic reticulum membrane] + 0.080221 holo_prot_P40345 [cytoplasm] → triglyceride (1-18:1, 2-16:1, 3-16:1) [endoplasmic reticulum membrane] + 1-acylglycerophosphoethanolamine (16:1) [endoplasmic reticulum membrane]
   Genes: LRO1

178. PE (1-18:0, 2-16:1) diacylglycerol (1-18:1, 2-16:1) acyltransferase, ER membrane (reversible) (No1)
   triglyceride (1-18:1, 2-16:1, 3-16:1) [endoplasmic reticulum membrane] + 1-acylglycerophosphoethanolamine (18:0) [endoplasmic reticulum membrane] + 0.080221 holo_prot_P40345 [cytoplasm] → diglyceride (1-18:1, 2-16:1) [endoplasmic reticulum membrane] + phosphatidylethanolamine (1-18:0, 2-16:1) [endoplasmic reticulum membrane]
   Genes: LRO1

179. PE (1-18:0, 2-16:1) diacylglycerol (1-18:1, 2-16:1) acyltransferase, ER membrane (No1)
   diglyceride (1-18:1, 2-16:1) [endoplasmic reticulum membrane] + phosphatidylethanolamine (1-18:0, 2-16:1) [endoplasmic reticulum membrane] + 0.080221 holo_prot_P40345 [cytoplasm] → triglyceride (1-18:1, 2-16:1, 3-16:1) [endoplasmic reticulum membrane] + 1-acylglycerophosphoethanolamine (18:0) [endoplasmic reticulum membrane]
   Genes: LRO1

180. PE (1-18:1, 2-16:1) diacylglycerol (1-18:1, 2-16:1) acyltransferase, ER membrane (reversible) (No1)
   triglyceride (1-18:1, 2-16:1, 3-16:1) [endoplasmic reticulum membrane] + 1-acylglycerophosphoethanolamine (18:1) [endoplasmic reticulum membrane] + 0.080221 holo_prot_P40345 [cytoplasm] → diglyceride (1-18:1, 2-16:1) [endoplasmic reticulum membrane] + phosphatidylethanolamine (1-18:1, 2-16:1) [endoplasmic reticulum membrane]
   Genes: LRO1

181. PE (1-18:1, 2-16:1) diacylglycerol (1-18:1, 2-16:1) acyltransferase, ER membrane (No1)
   diglyceride (1-18:1, 2-16:1) [endoplasmic reticulum membrane] + phosphatidylethanolamine (1-18:1, 2-16:1) [endoplasmic reticulum membrane] + 0.080221 holo_prot_P40345 [cytoplasm] → triglyceride (1-18:1, 2-16:1, 3-16:1) [endoplasmic reticulum membrane] + 1-acylglycerophosphoethanolamine (18:1) [endoplasmic reticulum membrane]
   Genes: LRO1

182. PC (1-16:0, 2-16:1) diacylglycerol (1-18:1, 2-16:1) acyltransferase, ER membrane (reversible) (No1)
   triglyceride (1-18:1, 2-16:1, 3-16:1) [endoplasmic reticulum membrane] + 1-acylglycerophosphocholine (16:0) [endoplasmic reticulum membrane] + 0.080221 holo_prot_P40345 [cytoplasm] → diglyceride (1-18:1, 2-16:1) [endoplasmic reticulum membrane] + phosphatidylcholine (1-16:0, 2-16:1) [endoplasmic reticulum membrane]
   Genes: LRO1

183. PE (1-16:0, 2-18:1) diacylglycerol (1-18:1, 2-16:1) acyltransferase, ER membrane (No1)
   diglyceride (1-18:1, 2-16:1) [endoplasmic reticulum membrane] + phosphatidylethanolamine (1-16:0, 2-18:1) [endoplasmic reticulum membrane] + 0.080221 holo_prot_P40345 [cytoplasm] → triglyceride (1-18:1, 2-16:1, 3-18:1) [endoplasmic reticulum membrane] + 1-acylglycerophosphoethanolamine (16:0) [endoplasmic reticulum membrane]
   Genes: LRO1

184. PE (1-16:1, 2-18:1) diacylglycerol (1-18:1, 2-16:1) acyltransferase, ER membrane (reversible) (No1)
   triglyceride (1-18:1, 2-16:1, 3-18:1) [endoplasmic reticulum membrane] + 1-acylglycerophosphoethanolamine (16:1) [endoplasmic reticulum membrane] + 0.080221 holo_prot_P40345 [cytoplasm] → diglyceride (1-18:1, 2-16:1) [endoplasmic reticulum membrane] + phosphatidylethanolamine (1-16:1, 2-18:1) [endoplasmic reticulum membrane]
   Genes: LRO1

185. PE (1-16:1, 2-18:1) diacylglycerol (1-18:1, 2-16:1) acyltransferase, ER membrane (No1)
   diglyceride (1-18:1, 2-16:1) [endoplasmic reticulum membrane] + phosphatidylethanolamine (1-16:1, 2-18:1) [endoplasmic reticulum membrane] + 0.080221 holo_prot_P40345 [cytoplasm] → triglyceride (1-18:1, 2-16:1, 3-18:1) [endoplasmic reticulum membrane] + 1-acylglycerophosphoethanolamine (16:1) [endoplasmic reticulum membrane]
   Genes: LRO1

186. PE (1-18:0, 2-18:1) diacylglycerol (1-18:1, 2-16:1) acyltransferase, ER membrane (reversible) (No1)
   triglyceride (1-18:1, 2-16:1, 3-18:1) [endoplasmic reticulum membrane] + 1-acylglycerophosphoethanolamine (18:0) [endoplasmic reticulum membrane] + 0.080221 holo_prot_P40345 [cytoplasm] → diglyceride (1-18:1, 2-16:1) [endoplasmic reticulum membrane] + phosphatidylethanolamine (1-18:0, 2-18:1) [endoplasmic reticulum membrane]
   Genes: LRO1

187. PE (1-18:0, 2-18:1) diacylglycerol (1-18:1, 2-16:1) acyltransferase, ER membrane (No1)
   diglyceride (1-18:1, 2-16:1) [endoplasmic reticulum membrane] + phosphatidylethanolamine (1-18:0, 2-18:1) [endoplasmic reticulum membrane] + 0.080221 holo_prot_P40345 [cytoplasm] → triglyceride (1-18:1, 2-16:1, 3-18:1) [endoplasmic reticulum membrane] + 1-acylglycerophosphoethanolamine (18:0) [endoplasmic reticulum membrane]
   Genes: LRO1

188. PE (1-18:1, 2-18:1) diacylglycerol (1-18:1, 2-16:1) acyltransferase, ER membrane (reversible) (No1)
   triglyceride (1-18:1, 2-16:1, 3-18:1) [endoplasmic reticulum membrane] + 1-acylglycerophosphoethanolamine (18:1) [endoplasmic reticulum membrane] + 0.080221 holo_prot_P40345 [cytoplasm] → diglyceride (1-18:1, 2-16:1) [endoplasmic reticulum membrane] + phosphatidylethanolamine (1-18:1, 2-18:1) [endoplasmic reticulum membrane]
   Genes: LRO1

189. PE (1-18:1, 2-18:1) diacylglycerol (1-18:1, 2-16:1) acyltransferase, ER membrane (No1)
   diglyceride (1-18:1, 2-16:1) [endoplasmic reticulum membrane] + phosphatidylethanolamine (1-18:1, 2-18:1) [endoplasmic reticulum membrane] + 0.080221 holo_prot_P40345 [cytoplasm] → triglyceride (1-18:1, 2-16:1, 3-18:1) [endoplasmic reticulum membrane] + 1-acylglycerophosphoethanolamine (18:1) [endoplasmic reticulum membrane]
   Genes: LRO1

190. PC (1-16:0, 2-18:1) diacylglycerol (1-18:1, 2-16:1) acyltransferase, ER membrane (reversible) (No1)
   triglyceride (1-18:1, 2-16:1, 3-18:1) [endoplasmic reticulum membrane] + 1-acylglycerophosphocholine (16:0) [endoplasmic reticulum membrane] + 0.080221 holo_prot_P40345 [cytoplasm] → diglyceride (1-18:1, 2-16:1) [endoplasmic reticulum membrane] + phosphatidylcholine (1-16:0, 2-18:1) [endoplasmic reticulum membrane]
   Genes: LRO1

191. PC (1-16:0, 2-16:1) diacylglycerol (1-18:1, 2-16:1) acyltransferase, ER membrane (No1)
   diglyceride (1-18:1, 2-16:1) [endoplasmic reticulum membrane] + phosphatidylcholine (1-16:0, 2-16:1) [endoplasmic reticulum membrane] + 0.080221 holo_prot_P40345 [cytoplasm] → triglyceride (1-18:1, 2-16:1, 3-16:1) [endoplasmic reticulum membrane] + 1-acylglycerophosphocholine (16:0) [endoplasmic reticulum membrane]
   Genes: LRO1

192. PC (1-18:0, 2-16:1) diacylglycerol (1-18:1, 2-16:1) acyltransferase, ER membrane (reversible) (No1)
   triglyceride (1-18:1, 2-16:1, 3-16:1) [endoplasmic reticulum membrane] + 1-acylglycerophosphocholine (18:0) [endoplasmic reticulum membrane] + 0.080221 holo_prot_P40345 [cytoplasm] → diglyceride (1-18:1, 2-16:1) [endoplasmic reticulum membrane] + phosphatidylcholine (1-18:0, 2-16:1) [endoplasmic reticulum membrane]
   Genes: LRO1

193. PC (1-16:1, 2-16:1) diacylglycerol (1-18:1, 2-16:1) acyltransferase, ER membrane (No1)
   diglyceride (1-18:1, 2-16:1) [endoplasmic reticulum membrane] + phosphatidylcholine (1-16:1, 2-16:1) [endoplasmic reticulum membrane] + 0.080221 holo_prot_P40345 [cytoplasm] → triglyceride (1-18:1, 2-16:1, 3-16:1) [endoplasmic reticulum membrane] + 1-acylglycerophosphocholine (16:1) [endoplasmic reticulum membrane]
   Genes: LRO1

Subsystem: Glycerolipid metabolism